Carbohydrate-active enzymes of one genome, by CAZy family (locus or protein name [GenBank protein]).
Glycoside Hydrolases (GH) in 48 proteins; GlycosylTransferases (GT) in 49 proteins; Carbohydrate Esterases (CE) in 3 proteins; Auxiliary Activitys (AA) in 1 proteins; Carbohydrate-Binding Modules (CBM) in 11 proteins

GH1
  FG183_11725 [QDL85789.1]
  FG183_04015 [QDL84648.1]
  FG183_00510 (AscB) [QDL84048.1]
  FG183_12570 [QDL85888.1]
  J6N75_10455 [QTI66178.1]
GH2
  FG183_15910 [QDL86260.1]
GH3
  FG183_11415 [QDL85748.1]
  FG183_06645 (BglX) [QDL85092.1]
  FG183_09660 (NagZ) [QDL85562.1]
GH4
  FG183_22925 [QDL87420.1]
  J6N75_17990 [QTI63068.1]
GH8
  FG183_00640 (BcsZ) [QDL87718.1]
GH13
  FG183_00070 [QDL83975.1]
  FG183_02320 (TreC) [QDL84350.1]
  J6N75_14630 (AmyA) [QTI62459.1]
GH18
  FG183_00575 [QDL84057.1]
  J6N75_21630 [QTI63730.1]
GH18+CBM12
  FG183_05805 [QDL84946.1]
GH18+CBM5
  FG183_17825 [QDL86544.1]
GH20
  FG183_02340 [QDL84354.1]
  J6N75_13745 [QTI62297.1]
GH23
  FG183_03240 (SltY) [QDL84508.1]
  FG183_18675 (MltF) [QDL86677.1]
  FG183_20980 [QDL87074.1]
  FG183_10730 [QDL85682.1]
  FG183_20800 (MltC) [QDL87046.1]
GH23+CBM50+CBM50
  FG183_04255 (MltD) [QDL87751.1]
GH24
  FG183_09475 [QDL85530.1]
  FG183_16660 [QDL86365.1]
  FG183_21310 [QDL87136.1]
  FG183_04145 [QDL84666.1]
GH31
  J6N75_01805 [QTI64589.1]
GH32
  FG183_20925 [QDL87906.1]
  J6N75_18375 [QTI63137.1]
GH73
  J6N75_22710 (FlgJ) [QTI63935.1]
GH77
  FG183_23140 (MalQ) [QDL87462.1]
GH102
  FG183_19605 (MltA) [QDL86837.1]
GH103
  FG183_17410 (MltB) [QDL86479.1]
  J6N75_21770 [QTI63758.1]
GH123
  J6N75_20715 [QTI63567.1]
GH186
  FG183_09150 (MdoG) [QDL85475.1]
  J6N75_17030 (MdoG) [QTI62897.1]
GHnc
  FG183_09355 (MltG) [QDL85508.1]
  J6N75_17235 (MltG) [QTI62937.1]
GT1
  FG183_03400 [QDL87741.1]
GT2
  FG183_14220 [QDL86042.1]
  FG183_10840 (ArnC) [QDL85695.1]
  FG183_24080 [QDL87623.1]
  FG183_24040 [QDL87616.1]
  FG183_09155 (MdoH) [QDL85476.1]
  FG183_15825 [QDL86246.1]
  FG183_07930 [QDL85302.1]
  FG183_17425 [QDL86482.1]
  FG183_14530 [QDL86074.1]
  FG183_00630 (BcsA) [QDL84067.1]
  FG183_16185 [QDL86296.1]
  J6N75_22390 [QTI63874.1]
GT4
  FG183_24065 [QDL87620.1]
  FG183_24060 [QDL87619.1]
  FG183_07935 [QDL85303.1]
  FG183_14535 [QDL86075.1]
  FG183_07835 [QDL85288.1]
  FG183_07845 [QDL85290.1]
  FG183_07850 [QDL85291.1]
  FG183_24030 [QTI65625.1]
GT5
  J6N75_06540 (GlgA) [QTI65470.1]
GT9
  FG183_24025 (RfaC) [QDL87613.1]
  FG183_24020 (RfaF) [QDL87612.1]
  FG183_24055 (RfaQ) [QDL87618.1]
  FG183_24070 [QDL87621.1]
GT19
  FG183_19430 (LpxB) [QDL86804.1]
GT20
  FG183_02605 (fragment) [QDL84398.1]
GT26
  FG183_00750 (RffM) [QDL84087.1]
GT28
  FG183_03660 (MurG) [QDL84583.1]
GT30
  FG183_24075 [QDL87622.1]
GT35
  FG183_23175 [QDL87469.1]
  FG183_23145 (MalP) [QDL87463.1]
GT51
  FG183_21635 (MtgA) [QDL87192.1]
  FG183_23030 (MrcA) [QDL87440.1]
  FG183_20520 (MrcB) [QDL86994.1]
  J6N75_02900 (PbpC) [QTI64792.1]
GT56
  FG183_02570 [QDL84392.1]
  FG183_00740 [QDL84085.1]
GT83
  FG183_10855 (ArnT) [QTI63203.1]
GT111+GT8
  FG183_07920 [QDL85301.1]
GT119
  J6N75_11550 (FtsW) [QTI66381.1]
  FG183_05660 (MrdB) [QDL84926.1]
GT120
  FG183_00745 (WzyE) [QDL84086.1]
  J6N75_08670 (WzyE) [QTI65861.1]
GT121
  FG183_24035 [QDL87615.1]
  J6N75_07395 [QTI65626.1]
GTnc
  FG183_07950 [QDL85306.1]
CE4+GH153
  FG183_17430 (PgaB) [QDL86483.1]
CE9
  FG183_05820 (NagA) [QDL84949.1]
CE11
  FG183_03690 (LpxC) [QDL84589.1]
AA10
  FG183_17835 [QDL86546.1]
CBM34+GH13
  FG183_04930 (MalZ) [QDL84793.1]
CBM48+GH13
  FG183_23195 (GlgB) [QDL87471.1]
  J6N75_06550 (GlgX) [QTI65472.1]
CBM50
  FG183_19870 [QDL86882.1]
  FG183_14360 (LysM) [QDL86061.1]
  FG183_03970 (NlpD) [QTI66441.1]
  J6N75_21865 (MepM) [QTI63777.1]
CBM50+CBM50
  FG183_01775 (AmiB) [QDL84254.1]

This is Serratia marcescens subsp. marcescens ATCC 13880.